A KEGG organism pathway
Organism: Mycobacterium vicinigordonae (Prokaryotes > Bacteria > Actinomycetota > Mycobacterium)
Derived from the reference map by orthology, which does not show that the pathway is active here.

Reaction sequence 1
1. D-Glucose 1-phosphate => dTDP-glucose. dTTP + D-Glucose 1-phosphate <=> Diphosphate + dTDP-glucose (R02328, EC 2.7.7.24). Catalysed by glucose-1-phosphate thymidylyltransferase: rfbA (H0P51_03290).
2. dTDP-glucose => dTDP-4-oxo-6-deoxy-D-glucose. dTDP-glucose <=> dTDP-4-oxo-6-deoxy-D-glucose + H2O (R06513, EC 4.2.1.46). Catalysed by dTDP-glucose 4,6-dehydratase: rfbB (H0P51_05395), H0P51_12660.
3. dTDP-4-oxo-6-deoxy-D-glucose <=> dTDP-4-dehydro-beta-L-rhamnose (R06514, EC 5.1.3.13). Catalysed by dTDP-4-dehydrorhamnose 3,5-epimerase: H0P51_01970, rfbC (H0P51_05390), rfbC (H0P51_22960).
4. dTDP-4-dehydro-beta-L-rhamnose => dTDP-L-rhamnose. dTDP-L-rhamnose + NADP+ <=> dTDP-4-dehydro-beta-L-rhamnose + NADPH + H+ (R02777, EC 1.1.1.133). Catalysed by dTDP-4-dehydrorhamnose reductase: rfbD (H0P51_06330).

Further reactions
- dTDP-6-deoxy-beta-L-talose <=> dTDP-L-rhamnose (R10279, EC 5.1.3.25). Catalysed by dTDP-L-rhamnose 4-epimerase: H0P51_18390.

The pathway described above: Polyketide sugar unit biosynthesis - Mycobacterium vicinigordonae
KEGG pathway mgor00523
Class: Metabolism > Metabolism of terpenoids and polyketides

Modules complete in this genome
- dTDP-L-Rha biosynthesis, Glc-1P => dTDP-L-Rha (M00793)
